# Atrazine degradation - Pseudomonas germanica
KEGG pathway pgf00791
Organism: Pseudomonas germanica (Prokaryotes > Bacteria > other Gammaproteobacteria > Pseudomonas)
Projected from a reference pathway through KEGG orthologs, so not all of it need apply to this organism.
Only part of this genome's gene assignments is listed here.
Class: Metabolism > Xenobiotics biodegradation and metabolism

## Reactions
  Urea => CO2. Urea + H2O <=> CO2 + 2 Ammonia (R00131, EC 3.5.1.5). Catalysed by urease subunit alpha: ureC (J0G10_04025); urease subunit beta: J0G10_04030; urease subunit gamma: ureA (J0G10_04045).
  Urea => Urea-1-carboxylate. ATP + Urea + HCO3- <=> ADP + Orthophosphate + Urea-1-carboxylate (R00774, EC 6.3.4.6). Catalysed by urea/guanidine carboxylase: uca (J0G10_07965).
  Urea-1-carboxylate => CO2. Urea-1-carboxylate + H2O <=> 2 CO2 + 2 Ammonia (R00005, EC 3.5.1.54). Catalysed by allophanate hydrolase: atzF (J0G10_07960).
  Urea => HCO3-. Urea + 2 H2O <=> HCO3- + 2 Ammonia (R13420, EC 3.5.1.5). Catalysed by urease subunit alpha: ureC; urease subunit beta: J0G10_04030; urease subunit gamma: ureA.
  ATP + Guanidine + HCO3- <=> ADP + Orthophosphate + Carboxyguanidine (R13626, EC 6.3.4.26). Catalysed by urea/guanidine carboxylase: uca.
